# Seita.2G138200 targets

Organism: Setaria italica
Source: PlantRegMap
Method: promoter motif matches that lie in conserved elements or pass the FunTFBS conservation filter

Targets with a functional binding site (FunTFBS) (135):
Seita.1G017000, Seita.1G073300, Seita.1G097300, Seita.1G102200, Seita.1G168200, Seita.1G184700, Seita.1G210800, Seita.1G216100, Seita.1G219400, Seita.1G224300, Seita.1G244300, Seita.1G265600, Seita.1G319200, Seita.1G350500, Seita.1G368800, Seita.1G377900, Seita.1G380600, Seita.2G015900, Seita.2G023900, Seita.2G053800, Seita.2G064900, Seita.2G088500, Seita.2G089300, Seita.2G093300, Seita.2G131300,
Seita.2G180900, Seita.2G196100, Seita.2G247200, Seita.2G261000, Seita.2G264200, Seita.2G297000, Seita.2G307800, Seita.2G330100, Seita.2G352800, Seita.2G397600, Seita.2G439700, Seita.2G444300, Seita.3G013100, Seita.3G015800, Seita.3G034500, Seita.3G074200, Seita.3G093700, Seita.3G106500, Seita.3G159300, Seita.3G210600, Seita.3G230900, Seita.3G253300, Seita.3G254300, Seita.3G276700, Seita.3G385600,
Seita.4G008300, Seita.4G015000, Seita.4G032800, Seita.4G051500, Seita.4G058800, Seita.4G070900, Seita.4G071000, Seita.4G095000, Seita.4G105600, Seita.4G163400, Seita.4G217000, Seita.4G250900, Seita.4G272600, Seita.4G273000, Seita.5G053700, Seita.5G057000, Seita.5G084500, Seita.5G093200, Seita.5G096600, Seita.5G102200, Seita.5G129300, Seita.5G163700, Seita.5G174900, Seita.5G182400, Seita.5G194700,
Seita.5G246700, Seita.5G247400, Seita.5G247600, Seita.5G276500, Seita.5G345900, Seita.5G356000, Seita.5G448600, Seita.5G448900, Seita.6G015100, Seita.6G027400, Seita.6G065800, Seita.6G119900, Seita.6G134000, Seita.6G156600, Seita.6G156700, Seita.6G231500, Seita.6G231600, Seita.6G256000, Seita.7G117400, Seita.7G166600, Seita.7G178400, Seita.7G198300, Seita.7G223000, Seita.7G247900, Seita.7G261300,
Seita.7G295000, Seita.7G319900, Seita.8G000800, Seita.8G003500, Seita.8G031100, Seita.8G053900, Seita.8G098000, Seita.8G145100, Seita.8G147600, Seita.8G162100, Seita.8G226600, Seita.9G068700, Seita.9G070900, Seita.9G073800, Seita.9G090100, Seita.9G100900, Seita.9G104600, Seita.9G116700, Seita.9G125600, Seita.9G153800, Seita.9G175900, Seita.9G188900, Seita.9G227700, Seita.9G314000, Seita.9G339300,
Seita.9G370900, Seita.9G438000, Seita.9G443600, Seita.9G451500, Seita.9G467200, Seita.9G527000, Seita.9G541600, Seita.9G545800, Seita.9G558800, Seita.9G559200

Targets with a motif in a conserved element (811):
Seita.3G348400 Seita.1G344600 Seita.7G126300 Seita.2G124300 Seita.9G049900 Seita.4G060200 Seita.3G197400 Seita.2G037000 Seita.3G304500 Seita.6G082100 Seita.2G165900 Seita.9G121600 Seita.1G331900 Seita.2G419000 Seita.4G290500 Seita.5G030400 Seita.6G081100 Seita.6G068900 Seita.3G018100 Seita.2G036800 Seita.1G068000 Seita.7G087200 Seita.5G273400 Seita.4G051000 Seita.4G040700
Seita.4G026100 Seita.2G046200 Seita.3G343200 Seita.4G280400 Seita.5G258200 Seita.9G108900 Seita.3G344800 Seita.2G306300 Seita.6G085100 Seita.2G269500 Seita.9G464400 Seita.7G082900 Seita.7G289900 Seita.5G297400 Seita.7G232000 Seita.4G105400 Seita.3G000200 Seita.5G029200 Seita.6G039500 Seita.8G248100 Seita.2G404800 Seita.4G189600 Seita.7G335500 Seita.9G091300 Seita.7G123900
Seita.2G014600 Seita.5G341800 Seita.9G207400 Seita.1G015700 Seita.5G130000 Seita.9G430100 Seita.3G139900 Seita.9G137600 Seita.3G254800 Seita.7G299900 Seita.5G120200 Seita.1G280300 Seita.9G084400 Seita.2G295900 Seita.6G179500 Seita.8G208200 Seita.7G072600 Seita.8G134000 Seita.6G133700 Seita.3G263000 Seita.9G449900 Seita.6G088800 Seita.7G234700 Seita.5G075900 Seita.3G346300
Seita.2G141600 Seita.6G141100 Seita.1G236100 Seita.9G490000 Seita.2G398200 Seita.2G223500 Seita.2G318800 Seita.2G405600 Seita.3G387700 Seita.9G340400 Seita.5G131300 Seita.2G363500 Seita.2G405700 Seita.2G233800 Seita.3G089800 Seita.5G081400 Seita.1G109500 Seita.5G457400 Seita.7G041000 Seita.3G286400 Seita.5G215600 Seita.2G317300 Seita.6G231300 Seita.1G221500 Seita.9G174300
Seita.5G357700 Seita.7G104600 Seita.4G110200 Seita.9G052200 Seita.5G176400 Seita.9G525800 Seita.5G282900 Seita.3G012200 Seita.5G383900 Seita.1G213600 Seita.4G013500 Seita.6G162600 Seita.9G211100 Seita.5G239800 Seita.5G083200 Seita.1G051900 Seita.1G289200 Seita.7G184300 Seita.3G043900 Seita.5G165500 Seita.9G183600 Seita.1G033000 Seita.4G121000 Seita.9G117800 Seita.7G099800
Seita.5G036000 Seita.4G212500 Seita.9G203600 Seita.5G138200 Seita.3G274500 Seita.7G333200 Seita.6G092600 Seita.9G467000 Seita.1G374100 Seita.3G173600 Seita.2G269000 Seita.6G114700 Seita.9G456800 Seita.7G267100 Seita.5G279400 Seita.8G001000 Seita.6G235700 Seita.4G204200 Seita.4G063100 Seita.6G218600 Seita.6G154000 Seita.2G110500 Seita.6G124200 Seita.7G229000 Seita.7G255300
Seita.2G278000 Seita.5G139400 Seita.9G520900 Seita.5G344900 Seita.9G014300 Seita.9G001600 Seita.7G207500 Seita.7G132500 Seita.7G335300 Seita.9G154200 Seita.2G411200 Seita.9G416600 Seita.6G239000 Seita.9G214600 Seita.3G317200 Seita.2G040700 Seita.9G097700 Seita.7G064800 Seita.9G091200 Seita.9G081100 Seita.4G216600 Seita.9G040900 Seita.6G177000 Seita.4G238200 Seita.3G389400
Seita.3G015700 Seita.9G153700 Seita.9G110500 Seita.1G237500 Seita.9G384100 Seita.4G283500 Seita.9G399500 Seita.7G143400 Seita.5G314400 Seita.4G057800 Seita.3G040100 Seita.2G291200 Seita.8G193200 Seita.2G096900 Seita.2G289900 Seita.3G154300 Seita.7G193900 Seita.3G267600 Seita.4G092000 Seita.3G304700 Seita.9G020800 Seita.5G460300 Seita.1G359300 Seita.3G108100 Seita.3G071000
Seita.7G099900 Seita.2G128900 Seita.5G204300 Seita.6G218500 Seita.2G421300 Seita.7G098100 Seita.9G050200 Seita.9G410100 Seita.2G109600 Seita.7G146100 Seita.9G255600 Seita.2G330300 Seita.1G071600 Seita.9G425500 Seita.1G364300 Seita.2G203500 Seita.4G209500 Seita.7G271000 Seita.3G197300 Seita.7G174100 Seita.1G364200 Seita.9G546200 Seita.9G491400 Seita.1G286900 Seita.9G508700
Seita.1G224100 Seita.6G254700 Seita.3G172200 Seita.6G179600 Seita.4G138500 Seita.8G202100 Seita.5G384700 Seita.2G389700 Seita.8G036600 Seita.2G070100 Seita.5G205900 Seita.6G096800 Seita.9G065200 Seita.5G129200 Seita.5G304200 Seita.3G178200 Seita.8G021600 Seita.3G068100 Seita.1G081300 Seita.9G314500 Seita.1G167500 Seita.3G053700 Seita.6G002400 Seita.3G145400 Seita.9G190200
Seita.1G356100 Seita.8G034300 Seita.2G001700 Seita.8G202300 Seita.5G275600 Seita.4G110300 Seita.9G050300 Seita.9G185300 Seita.3G078400 Seita.5G104600 Seita.5G401600 Seita.8G174600 Seita.2G398800 Seita.9G488800 Seita.7G085100 Seita.4G066600 Seita.9G507000 Seita.3G195200 Seita.4G188500 Seita.1G066700 Seita.3G373100 Seita.6G143300 Seita.1G169600 Seita.7G234800 Seita.7G180400
Seita.8G252700 Seita.3G032700 Seita.3G302600 Seita.2G226500 Seita.9G024800 Seita.7G116200 Seita.9G517400 Seita.5G176600 Seita.4G090300 Seita.7G160800 Seita.2G185300 Seita.2G228800 Seita.2G033000 Seita.3G361900 Seita.2G366700 Seita.8G017400 Seita.1G002400 Seita.9G112700 Seita.9G062400 Seita.7G104500 Seita.3G284700 Seita.9G407900 Seita.5G447800 Seita.1G302000 Seita.6G062500
Seita.7G121100 Seita.9G203000 Seita.1G039600 Seita.6G207300 Seita.3G115000 Seita.5G395700 Seita.3G080700 Seita.6G050300 Seita.2G422100 Seita.9G261900 Seita.3G239100 Seita.3G187700 Seita.5G267300 Seita.9G515600 Seita.9G516900 Seita.9G460400 Seita.1G278800 Seita.3G150000 Seita.9G259500 Seita.9G119400 Seita.7G324100 Seita.9G542800 Seita.5G387400 Seita.4G282200 Seita.3G370300
Seita.9G488500 Seita.3G039100 Seita.3G137400 Seita.5G233100 Seita.4G167800 Seita.3G258900 Seita.1G197600 Seita.9G159800 Seita.2G214700 Seita.9G530800 Seita.4G170600 Seita.2G322000 Seita.6G138500 Seita.2G223600 Seita.8G158500 Seita.7G159300 Seita.9G213500 Seita.3G299900 Seita.6G228900 Seita.9G137400 Seita.9G259800 Seita.6G187500 Seita.4G150500 Seita.2G281500 Seita.8G250700
Seita.1G137900 Seita.9G213800 Seita.2G341400 Seita.3G331200 Seita.5G033900 Seita.9G329100 Seita.5G195300 Seita.9G073000 Seita.2G204000 Seita.4G039400 Seita.7G313300 Seita.1G343400 Seita.9G086400 Seita.2G277200 Seita.3G205100 Seita.1G015800 Seita.9G019300 Seita.3G159500 Seita.3G087500 Seita.5G229700 Seita.7G134500 Seita.4G020600 Seita.4G257200 Seita.2G112900 Seita.3G302700
Seita.6G039900 Seita.1G363000 Seita.3G140800 Seita.7G330800 Seita.5G144700 Seita.9G409700 Seita.6G192400 Seita.J003800 Seita.2G203600 Seita.9G537800 Seita.6G221300 Seita.1G284700 Seita.3G066500 Seita.5G058600 Seita.6G113200 Seita.3G106100 Seita.7G206800 Seita.5G028100 Seita.1G054100 Seita.3G150300 Seita.1G175400 Seita.1G346400 Seita.2G250400 Seita.7G264700 Seita.7G035900
Seita.2G294100 Seita.3G153300 Seita.7G116300 Seita.2G068300 Seita.4G105800 Seita.9G165600 Seita.3G150100 Seita.4G018700 Seita.6G062600 Seita.3G194600 Seita.3G080800 Seita.5G347700 Seita.7G101900 Seita.7G063200 Seita.9G058700 Seita.6G224900 Seita.9G468800 Seita.9G438300 Seita.1G067900 Seita.5G423900 Seita.1G218400 Seita.1G016000 Seita.7G087100 Seita.8G016600 Seita.4G073800
Seita.7G198200 Seita.6G080400 Seita.2G210200 Seita.1G284800 Seita.1G369800 Seita.1G315500 Seita.5G263600 Seita.5G042500 Seita.2G055300 Seita.3G252300 Seita.5G375500 Seita.9G413000 Seita.6G037200 Seita.9G403000 Seita.8G000600 Seita.5G229600 Seita.6G255000 Seita.5G214200 Seita.7G084200 Seita.2G326100 Seita.3G225700 Seita.5G332800 Seita.7G329400 Seita.3G385800 Seita.9G003700
Seita.6G100300 Seita.7G254400 Seita.5G376900 Seita.3G348500 Seita.5G041000 Seita.8G134100 Seita.2G071000 Seita.9G155600 Seita.7G078800 Seita.6G243300 Seita.7G155600 Seita.4G248900 Seita.4G257700 Seita.5G093300 Seita.5G336100 Seita.3G387100 Seita.8G180900 Seita.7G303500 Seita.2G108000 Seita.2G417900 Seita.1G226000 Seita.1G116900 Seita.6G161900 Seita.9G284400 Seita.7G038600
Seita.6G151200 Seita.7G105100 Seita.4G202300 Seita.9G058400 Seita.8G033400 Seita.7G178200 Seita.5G469000 Seita.7G284600 Seita.3G343300 Seita.9G549600 Seita.5G224400 Seita.7G311500 Seita.1G324200 Seita.8G066800 Seita.2G004100 Seita.2G330900 Seita.3G002000 Seita.9G082000 Seita.9G183200 Seita.9G047500 Seita.7G233400 Seita.2G339100 Seita.2G294600 Seita.1G044200 Seita.2G434900
Seita.4G088500 Seita.1G378900 Seita.9G384000 Seita.7G134300 Seita.9G191100 Seita.2G271700 Seita.2G394700 Seita.2G060500 Seita.9G254500 Seita.3G256400 Seita.7G287800 Seita.8G018700 Seita.5G042800 Seita.2G247600 Seita.1G002200 Seita.2G043200 Seita.2G307200 Seita.9G063300 Seita.5G402300 Seita.6G138300 Seita.9G314400 Seita.4G019100 Seita.9G425600 Seita.4G142300 Seita.6G237500
Seita.2G227800 Seita.3G311200 Seita.2G292100 Seita.6G190500 Seita.4G040200 Seita.3G036800 Seita.7G114100 Seita.8G216000 Seita.6G224200 Seita.5G332000 Seita.6G135000 Seita.3G169800 Seita.9G034600 Seita.3G354800 Seita.5G003800 Seita.2G243300 Seita.3G368300 Seita.6G171100 Seita.9G113100 Seita.J005200 Seita.7G075500 Seita.9G326900 Seita.8G143100 Seita.5G068100 Seita.2G119200
Seita.6G116500 Seita.1G041300 Seita.4G039200 Seita.7G036600 Seita.1G214000 Seita.6G238200 Seita.4G057300 Seita.4G018800 Seita.9G265900 Seita.1G235500 Seita.9G032900 Seita.1G367800 Seita.7G305900 Seita.3G178600 Seita.9G467900 Seita.4G104400 Seita.7G309400 Seita.5G467200 Seita.1G247100 Seita.6G221100 Seita.4G066700 Seita.2G125000 Seita.7G313200 Seita.7G077200 Seita.9G543900
Seita.3G317300 Seita.1G364100 Seita.9G068500 Seita.9G018700 Seita.9G072500 Seita.2G111300 Seita.8G116200 Seita.3G168500 Seita.4G290400 Seita.9G557700 Seita.1G029400 Seita.5G336700 Seita.6G101800 Seita.6G199900 Seita.9G500700 Seita.6G169700 Seita.9G065100 Seita.4G231000 Seita.3G039200 Seita.7G260500 Seita.5G093100 Seita.8G012300 Seita.9G171000 Seita.5G467400 Seita.9G464300
Seita.9G229600 Seita.2G223200 Seita.9G531700 Seita.4G245600 Seita.4G207200 Seita.9G233500 Seita.8G074800 Seita.1G104600 Seita.2G421400 Seita.3G065100 Seita.4G108500 Seita.8G105200 Seita.3G026500 Seita.3G384700 Seita.8G016700 Seita.1G334900 Seita.3G322500 Seita.4G188400 Seita.1G332500 Seita.2G330200 Seita.3G059000 Seita.1G297800 Seita.9G074400 Seita.9G409100 Seita.1G092300
Seita.4G138300 Seita.3G168400 Seita.3G086700 Seita.2G138500 Seita.8G040200 Seita.4G051300 Seita.6G002500 Seita.3G031200 Seita.5G042900 Seita.5G018800 Seita.1G169700 Seita.4G180500 Seita.1G116800 Seita.1G184000 Seita.5G365500 Seita.8G024900 Seita.2G291100 Seita.3G081100 Seita.4G026200 Seita.2G383100 Seita.2G336600 Seita.6G184800 Seita.2G014400 Seita.2G203000 Seita.7G283400
Seita.2G233700 Seita.7G143500 Seita.7G330700 Seita.7G259400 Seita.1G199700 Seita.9G110400 Seita.3G154200 Seita.2G373100 Seita.9G213900 Seita.3G111100 Seita.7G305800 Seita.8G033700 Seita.6G145200 Seita.2G012200 Seita.9G543100 Seita.8G126600 Seita.5G423600 Seita.3G219800 Seita.2G200600 Seita.9G371600 Seita.2G305700 Seita.5G139500 Seita.5G351400 Seita.5G449000 Seita.2G111200
Seita.9G090800 Seita.1G378800 Seita.8G097200 Seita.3G403700 Seita.1G121500 Seita.1G283800 Seita.8G018500 Seita.4G031300 Seita.4G079200 Seita.3G084000 Seita.5G116600 Seita.5G051500 Seita.5G240500 Seita.9G449700 Seita.9G200400 Seita.4G202000 Seita.4G019200 Seita.2G193000 Seita.3G352700 Seita.1G046200 Seita.9G475600 Seita.1G283400 Seita.3G049600 Seita.6G204200 Seita.7G296800
Seita.1G152300 Seita.2G250500 Seita.2G271800 Seita.5G059700 Seita.8G124400 Seita.3G105100 Seita.9G040100 Seita.7G220200 Seita.3G194300 Seita.2G245800 Seita.2G429500 Seita.9G147100 Seita.9G080000 Seita.7G123800 Seita.2G249700 Seita.9G091000 Seita.7G238700 Seita.4G040800 Seita.2G218400 Seita.6G194600 Seita.1G369900 Seita.6G032200 Seita.9G134000 Seita.6G093300 Seita.1G287000
Seita.7G092600 Seita.5G466700 Seita.1G377500 Seita.9G445300 Seita.6G187300 Seita.2G382700 Seita.9G574600 Seita.4G147500 Seita.4G210300 Seita.3G244500 Seita.1G224000 Seita.5G065600 Seita.2G181800 Seita.7G303800 Seita.9G305300 Seita.4G115900 Seita.9G006600 Seita.9G559800 Seita.2G284800 Seita.8G016200 Seita.1G341200 Seita.9G082600 Seita.4G282000 Seita.6G166100 Seita.4G283400
Seita.3G124700 Seita.5G128600 Seita.6G226900 Seita.2G382200 Seita.4G277700 Seita.9G091900 Seita.3G063700 Seita.4G160900 Seita.4G066800 Seita.8G203400 Seita.5G040000 Seita.2G078500 Seita.8G048600 Seita.2G090500 Seita.2G380200 Seita.4G249700 Seita.9G438200 Seita.4G057900 Seita.1G355000 Seita.9G517100 Seita.3G014800 Seita.3G326200 Seita.5G464600 Seita.2G390800 Seita.4G180900
Seita.5G172800 Seita.1G350000 Seita.9G437100 Seita.9G285300 Seita.8G065900 Seita.2G015700 Seita.3G009900 Seita.3G104000 Seita.5G243700 Seita.2G382300 Seita.7G244000 Seita.7G180300 Seita.9G086200 Seita.4G023300 Seita.4G216500 Seita.9G040800 Seita.1G323000 Seita.7G150800 Seita.7G138100 Seita.9G078400 Seita.1G314200 Seita.7G005400 Seita.2G218300 Seita.9G353900 Seita.5G131400
Seita.7G070200 Seita.9G485200 Seita.5G416600 Seita.7G184500 Seita.1G353300 Seita.9G437200 Seita.6G130100 Seita.9G393600 Seita.3G024400 Seita.2G301000 Seita.1G081200
